Pathway: Carbon fixation in photosynthetic organisms - Candidatus Electrothrix sp. GW3-4
KEGG pathway elgw00710
Organism: Candidatus Electrothrix sp. GW3-4 (Prokaryotes > Bacteria > Thermodesulfobacteriota > Electrothrix)
The steps and any description are KEGG's general ones. This genome's genes are matched to them by orthology.
Only part of this genome's gene assignments is listed here.
Class: Metabolism > Energy metabolism

CAM (Crassulacean acid metabolism), dark (module M00168, complete in this genome):
1. Phosphoenolpyruvate + CO2 => Oxaloacetate. Orthophosphate + Oxaloacetate <=> H2O + Phosphoenolpyruvate + CO2 (R00345, EC 4.1.1.31). Catalysed by phosphoenolpyruvate carboxylase: ppcA (WGN25_05180).
2. Oxaloacetate => (S)-Malate. (S)-Malate + NAD+ <=> Oxaloacetate + NADH + H+ (R00342, EC 1.1.1.37). Catalysed by malate dehydrogenase: mdh (WGN25_02990).

Reductive pentose phosphate cycle (Calvin cycle) (module M00165, partly present):
1. CO2 + D-Ribulose 1,5-bisphosphate => 3-Phospho-D-glycerate. Reaction R00024.
2. 3-Phospho-D-glycerate => 3-Phospho-D-glyceroyl phosphate. Reaction R01512.
3. 3-Phospho-D-glyceroyl phosphate => D-Glyceraldehyde 3-phosphate. D-Glyceraldehyde 3-phosphate + Orthophosphate + NAD+ <=> 3-Phospho-D-glyceroyl phosphate + NADH + H+ (R01061, EC 1.2.1.12). Catalysed by glyceraldehyde 3-phosphate dehydrogenase (phosphorylating): gap (WGN25_18115).
4. D-Glyceraldehyde 3-phosphate <=> Glycerone phosphate (R01015, EC 5.3.1.1). Catalysed by triosephosphate isomerase (TIM): tpiA (WGN25_15595).
5. D-Glyceraldehyde 3-phosphate + Glycerone phosphate => D-Fructose 1,6-bisphosphate. Reaction R01068.
6. D-Fructose 1,6-bisphosphate => D-Fructose 6-phosphate. D-Fructose 1,6-bisphosphate + H2O <=> D-Fructose 6-phosphate + Orthophosphate (R00762, EC 3.1.3.11). Catalysed by fructose-1,6-bisphosphatase I: fbp (WGN25_03825).
7. D-Fructose 6-phosphate + D-Glyceraldehyde 3-phosphate <=> D-Erythrose 4-phosphate + D-Xylulose 5-phosphate (R01067, EC 2.2.1.1). Catalysed by transketolase: WGN25_11170.
8. D-Erythrose 4-phosphate + Glycerone phosphate => Sedoheptulose 1,7-bisphosphate. Reaction R01829.
9. From the product of step 7: D-Erythrose 4-phosphate + D-Fructose 6-phosphate => Sedoheptulose 7-phosphate + D-Glyceraldehyde 3-phosphate. Sedoheptulose 7-phosphate + D-Glyceraldehyde 3-phosphate <=> D-Erythrose 4-phosphate + D-Fructose 6-phosphate (R08575, EC 2.2.1.2). Catalysed by transaldolase: fsa (WGN25_18835).
10. From the product of step 8: Sedoheptulose 1,7-bisphosphate => Sedoheptulose 7-phosphate. Reaction R01845.
11. Sedoheptulose 7-phosphate + D-Glyceraldehyde 3-phosphate <=> D-Ribose 5-phosphate + D-Xylulose 5-phosphate (R01641, EC 2.2.1.1). Catalysed by transketolase: WGN25_11170.
12. D-Ribose 5-phosphate <=> D-Ribulose 5-phosphate (R01056, EC 5.3.1.6). Catalysed by ribose 5-phosphate isomerase B: rpiB (WGN25_17720).
13. From the product of step 11: D-Xylulose 5-phosphate => D-Ribulose 5-phosphate. Reaction R01529.
14. D-Ribulose 5-phosphate => D-Ribulose 1,5-bisphosphate. Reaction R01523.

Modules complete in this genome:
* CAM (Crassulacean acid metabolism), dark (M00168)
